A KEGG organism pathway
Organism: Legionella waltersii (Prokaryotes > Bacteria > other Gammaproteobacteria > Legionella)
The steps and any description are KEGG's general ones. This genome's genes are matched to them by orthology.

[Reactions]
  3-Methyl-2-oxobutanoic acid => L-Valine. L-Valine + H2O + NAD+ <=> 3-Methyl-2-oxobutanoic acid + Ammonia + NADH + H+ (R01434, EC 1.4.1.9). Catalysed by leucine dehydrogenase: gdhA_2 (SAMEA4504053_2513).
  (S)-3-Methyl-2-oxopentanoic acid => L-Isoleucine. L-Isoleucine + NAD+ + H2O <=> (S)-3-Methyl-2-oxopentanoic acid + Ammonia + NADH + H+ (R02196, EC 1.4.1.9). Catalysed by leucine dehydrogenase: gdhA_2.
  L-Leucine <=> 4-Methyl-2-oxopentanoate. L-Leucine + H2O + NAD+ <=> 4-Methyl-2-oxopentanoate + Ammonia + NADH + H+ (R01088, EC 1.4.1.9). Catalysed by leucine dehydrogenase: gdhA_2.

This pathway is Valine, leucine and isoleucine biosynthesis - Legionella waltersii.
KEGG pathway lwa00290
Class: Metabolism > Amino acid metabolism
